Organism: Saccharum spontaneum
Source: MapMan bin assignment (PLAZA 5.0)

Glycinebetaine biosynthesis (9):
Sspon.08G0002390-3C, Sspon.05G0009730-3C, Sspon.06G0007740-2B, Sspon.08G0002390-4D, Sspon.06G0006290-2C, Sspon.06G0006290-3D, Sspon.08G0002390-2B, Sspon.05G0009730-4D, Sspon.08G0002390-1A

MapMan bin: Secondary metabolism > betaines
Identifier: 9.3
Parent bin: Secondary metabolism
Child terms with annotated genes: Secondary metabolism > betaines > glycinebetaine biosynthesis (9)
